# Sulfur relay system - Rahnella victoriana
KEGG pathway rvc04122
Organism: Rahnella victoriana (Prokaryotes > Bacteria > Enterobacteria > Rahnella)
Projected from a reference pathway through KEGG orthologs, so not all of it need apply to this organism.
Class: Genetic Information Processing > Folding, sorting and degradation

Interactions and regulation (reference wiring, genes placed by orthology)
- Key: -> activation, -| inhibition, => induced expression, =| repressed expression, --- binding, -+- dissociation, ..> indirect effect, -/- lost interaction, ... state change.
- J9880_13010 [iscS] -> sseA/J9880_18800 [TST]
- J9880_13010 [iscS] -> tusA
- tusA -> tusD
- tusD -> tusC; tusE
- tusE -> mnmA (binding/association)
- moaD --- moeB
- moaD -> moaE
- J9880_13010 [iscS] -> moeB
- tusB -> tusC
- J9880_13010 [iscS] -> thiI
- thiI --- J9880_06125 [thiF]
- thiS -> J9880_06125 [thiF]

Genes
- J9880_13010: IscS subfamily cysteine desulfurase [K04487; EC 2.8.1.7]
- sseA (J9880_02815): 3-mercaptopyruvate sulfurtransferase [K01011; EC 2.8.1.1, 2.8.1.2]
- J9880_18800: sulfurtransferase [K01011; EC 2.8.1.1, 2.8.1.2]
- tusA (J9880_06530): sulfurtransferase TusA [K04085; EC 2.8.1.-]
- tusB (J9880_09305): sulfurtransferase complex subunit TusB [K07237]
- tusC (J9880_09300): sulfurtransferase complex subunit TusC [K07236]
- tusD (J9880_09295): sulfurtransferase complex subunit TusD [K07235; EC 2.8.1.-]
- tusE (J9880_15540): sulfurtransferase TusE [K11179; EC 2.8.1.-]
- mnmA (J9880_00435): tRNA 2-thiouridine(34) synthase MnmA [K00566; EC 2.8.1.13]
- moaE (J9880_01090): molybdopterin synthase catalytic subunit MoaE [K03635; EC 2.8.1.12]
- moaA (J9880_01110): GTP 3',8-cyclase MoaA [K03639; EC 4.1.99.22]
- moaD (J9880_01095): molybdopterin synthase sulfur carrier subunit [K03636]
- moeB (J9880_14930): molybdopterin-synthase adenylyltransferase MoeB [K21029; EC 2.7.7.80]
- moaC (J9880_01100): cyclic pyranopterin monophosphate synthase MoaC [K03637; EC 4.6.1.17]
- mog (J9880_04460): molybdopterin adenylyltransferase [K03831; EC 2.7.7.75]
- moaB (J9880_01105): molybdenum cofactor biosynthesis protein B [K03638; EC 2.7.7.75]
- thiI (J9880_02585): tRNA 4-thiouridine(8) synthase ThiI [K03151; EC 2.8.1.4]
- thiS (J9880_06130): sulfur carrier protein ThiS [K03154]
- J9880_06125: HesA/MoeB/ThiF family protein [K03148; EC 2.7.7.73]
